Integrated stress response (ISR) signaling pathway - Psychromonas ingrahamii
KEGG pathway pin04156
Organism: Psychromonas ingrahamii (Prokaryotes > Bacteria > other Gammaproteobacteria > Psychromonas)
Derived from the reference map by orthology, which does not show that the pathway is active here.
Class: Cellular Processes > Cell growth and death

## Genes
* Ping_0956: heat shock protein Hsp90 [K04079]
* Ping_R0019: tRNA-Met [K14230]
* Ping_R0051: tRNA-Met [K14230]
* Ping_R0052: tRNA-Met [K14230]
* Ping_R0053: tRNA-Met [K14230]
* Ping_R0054: tRNA-Met [K14230]
* Ping_R0055: tRNA-Met [K14230]
* Ping_R0056: tRNA-Met [K14230]
* Ping_R0057: tRNA-Met [K14230]
* Ping_R0069: tRNA-Met [K14230]
* Ping_R0074: tRNA-Met [K14230]
* Ping_0917: chaperone protein DnaK [K04043]
* Ping_0844: chaperonin Cpn60, GroEL, large subunit of GroESL [K04077; EC 5.6.1.7]
* Ping_2493: chaperonin Cpn60, GroEL, large subunit of GroESL [K04077; EC 5.6.1.7]
* Ping_2791: thermosome subunit [K04077; EC 5.6.1.7]
